Organism: Zingiber officinale. Proteins placed by automatic annotation (unreviewed entries).

Sub-pathway: L-leucine from 3-methyl-2-oxobutanoate
Step 1 of 4: 2-isopropylmalate synthase (EC 2.3.3.13). Genes: ZIOFF_050960 (A0A8J5G1G4)
  3-methyl-2-oxobutanoate + acetyl-CoA + H2O = (2S)-2-isopropylmalate + CoA + H(+) [RHEA:21524]
Step 3 of 4: 3-isopropylmalate dehydrogenase (EC 1.1.1.85). Genes: ZIOFF_019849 (A0A8J5HIG4), ZIOFF_023556 (A0A8J5LIK5), ZIOFF_023262 (A0A8J5LNB9)
  (2R,3S)-3-isopropylmalate + NAD(+) = 4-methyl-2-oxopentanoate + CO2 + NADH [RHEA:32271]

Not placed at a step:
Other members. Genes: ZIOFF_031635 (A0A8J5GF49)

Pathway: L-leucine biosynthesis (amino-acid biosynthesis) in Zingiber officinale.
